Malonyl-CoA biosynthesis in Alishewanella aestuarii B11

Class: Lipid metabolism. Proteins placed by automatic annotation (unreviewed entries).

Sub-pathway: malonyl-CoA from acetyl-CoA
Step 1 of 1: biotin carboxylase (EC 6.3.4.14). Genes: AEST_07000 (J2IHY9)
  N(6)-biotinyl-L-lysyl-[protein] + hydrogencarbonate + ATP = N(6)-carboxybiotinyl-L-lysyl-[protein] + ADP + phosphate + H(+) [RHEA:13501]
Step 1 of 1: acetyl-CoA carboxytransferase (EC 2.1.3.15). Genes: accD (AEST_10010, J1YE02), accA (AEST_09580, J2IG90)
  N(6)-carboxybiotinyl-L-lysyl-[protein] + acetyl-CoA = N(6)-biotinyl-L-lysyl-[protein] + malonyl-CoA [RHEA:54728]
